# MELO3C012480 targets (part 3 of 4)

Organism: Cucumis melo
Source: PlantRegMap
Method: promoter scan with the factor's binding motif, no further support

Genes with the motif in their promoter, continued:
MELO3C014163, MELO3C014169, MELO3C014171, MELO3C014173, MELO3C014179, MELO3C014181, MELO3C014182, MELO3C014186, MELO3C014189, MELO3C014197, MELO3C014199, MELO3C014201, MELO3C014209, MELO3C014212, MELO3C014214, MELO3C014215, MELO3C014219, MELO3C014223, MELO3C014227, MELO3C014228, MELO3C014229, MELO3C014234, MELO3C014236, MELO3C014241, MELO3C014243,
MELO3C014245, MELO3C014247, MELO3C014248, MELO3C014250, MELO3C014254, MELO3C014255, MELO3C014258, MELO3C014260, MELO3C014261, MELO3C014266, MELO3C014269, MELO3C014271, MELO3C014277, MELO3C014283, MELO3C014284, MELO3C014286, MELO3C014287, MELO3C014288, MELO3C014289, MELO3C014293, MELO3C014295, MELO3C014296, MELO3C014299, MELO3C014300, MELO3C014305,
MELO3C014306, MELO3C014309, MELO3C014310, MELO3C014312, MELO3C014323, MELO3C014329, MELO3C014330, MELO3C014331, MELO3C014332, MELO3C014347, MELO3C014348, MELO3C014356, MELO3C014358, MELO3C014360, MELO3C014361, MELO3C014363, MELO3C014366, MELO3C014369, MELO3C014371, MELO3C014375, MELO3C014378, MELO3C014380, MELO3C014383, MELO3C014384, MELO3C014385,
MELO3C014386, MELO3C014387, MELO3C014391, MELO3C014392, MELO3C014402, MELO3C014403, MELO3C014408, MELO3C014410, MELO3C014414, MELO3C014415, MELO3C014416, MELO3C014418, MELO3C014419, MELO3C014421, MELO3C014422, MELO3C014425, MELO3C014427, MELO3C014428, MELO3C014430, MELO3C014432, MELO3C014434, MELO3C014437, MELO3C014441, MELO3C014443, MELO3C014446,
MELO3C014447, MELO3C014451, MELO3C014453, MELO3C014457, MELO3C014460, MELO3C014461, MELO3C014462, MELO3C014465, MELO3C014471, MELO3C014472, MELO3C014475, MELO3C014478, MELO3C014481, MELO3C014482, MELO3C014484, MELO3C014485, MELO3C014486, MELO3C014489, MELO3C014491, MELO3C014492, MELO3C014493, MELO3C014495, MELO3C014505, MELO3C014507, MELO3C014508,
MELO3C014513, MELO3C014514, MELO3C014516, MELO3C014521, MELO3C014526, MELO3C014540, MELO3C014542, MELO3C014544, MELO3C014547, MELO3C014548, MELO3C014552, MELO3C014556, MELO3C014558, MELO3C014564, MELO3C014568, MELO3C014571, MELO3C014574, MELO3C014575, MELO3C014579, MELO3C014581, MELO3C014584, MELO3C014587, MELO3C014590, MELO3C014596, MELO3C014597,
MELO3C014605, MELO3C014608, MELO3C014615, MELO3C014620, MELO3C014622, MELO3C014623, MELO3C014626, MELO3C014630, MELO3C014642, MELO3C014648, MELO3C014655, MELO3C014656, MELO3C014657, MELO3C014666, MELO3C014667, MELO3C014672, MELO3C014673, MELO3C014676, MELO3C014681, MELO3C014687, MELO3C014688, MELO3C014690, MELO3C014692, MELO3C014693, MELO3C014698,
MELO3C014700, MELO3C014701, MELO3C014704, MELO3C014705, MELO3C014707, MELO3C014708, MELO3C014709, MELO3C014715, MELO3C014716, MELO3C014720, MELO3C014721, MELO3C014723, MELO3C014724, MELO3C014725, MELO3C014733, MELO3C014735, MELO3C014745, MELO3C014750, MELO3C014751, MELO3C014752, MELO3C014753, MELO3C014755, MELO3C014757, MELO3C014760, MELO3C014762,
MELO3C014763, MELO3C014764, MELO3C014765, MELO3C014770, MELO3C014771, MELO3C014773, MELO3C014775, MELO3C014776, MELO3C014777, MELO3C014785, MELO3C014791, MELO3C014795, MELO3C014796, MELO3C014799, MELO3C014803, MELO3C014806, MELO3C014812, MELO3C014814, MELO3C014815, MELO3C014816, MELO3C014817, MELO3C014818, MELO3C014819, MELO3C014823, MELO3C014828,
MELO3C014829, MELO3C014830, MELO3C014831, MELO3C014832, MELO3C014834, MELO3C014835, MELO3C014837, MELO3C014842, MELO3C014843, MELO3C014844, MELO3C014850, MELO3C014852, MELO3C014855, MELO3C014856, MELO3C014858, MELO3C014860, MELO3C014864, MELO3C014867, MELO3C014872, MELO3C014877, MELO3C014879, MELO3C014882, MELO3C014883, MELO3C014891, MELO3C014893,
MELO3C014894, MELO3C014895, MELO3C014896, MELO3C014903, MELO3C014906, MELO3C014909, MELO3C014916, MELO3C014922, MELO3C014926, MELO3C014927, MELO3C014930, MELO3C014935, MELO3C014936, MELO3C014938, MELO3C014941, MELO3C014945, MELO3C014946, MELO3C014948, MELO3C014954, MELO3C014960, MELO3C014962, MELO3C014964, MELO3C014965, MELO3C014966, MELO3C014980,
MELO3C014981, MELO3C014989, MELO3C015001, MELO3C015002, MELO3C015008, MELO3C015010, MELO3C015012, MELO3C015015, MELO3C015017, MELO3C015018, MELO3C015020, MELO3C015025, MELO3C015028, MELO3C015029, MELO3C015030, MELO3C015031, MELO3C015034, MELO3C015039, MELO3C015041, MELO3C015042, MELO3C015043, MELO3C015044, MELO3C015047, MELO3C015054, MELO3C015055,
MELO3C015057, MELO3C015079, MELO3C015080, MELO3C015082, MELO3C015084, MELO3C015087, MELO3C015092, MELO3C015095, MELO3C015096, MELO3C015098, MELO3C015102, MELO3C015107, MELO3C015111, MELO3C015112, MELO3C015113, MELO3C015114, MELO3C015115, MELO3C015120, MELO3C015121, MELO3C015143, MELO3C015148, MELO3C015149, MELO3C015150, MELO3C015151, MELO3C015155,
MELO3C015160, MELO3C015164, MELO3C015169, MELO3C015171, MELO3C015172, MELO3C015173, MELO3C015178, MELO3C015180, MELO3C015183, MELO3C015186, MELO3C015194, MELO3C015196, MELO3C015197, MELO3C015198, MELO3C015199, MELO3C015200, MELO3C015205, MELO3C015206, MELO3C015209, MELO3C015218, MELO3C015219, MELO3C015228, MELO3C015230, MELO3C015234, MELO3C015235,
MELO3C015239, MELO3C015240, MELO3C015243, MELO3C015247, MELO3C015249, MELO3C015252, MELO3C015253, MELO3C015258, MELO3C015262, MELO3C015264, MELO3C015265, MELO3C015267, MELO3C015269, MELO3C015271, MELO3C015273, MELO3C015277, MELO3C015280, MELO3C015285, MELO3C015287, MELO3C015290, MELO3C015292, MELO3C015293, MELO3C015298, MELO3C015299, MELO3C015307,
MELO3C015308, MELO3C015309, MELO3C015311, MELO3C015312, MELO3C015313, MELO3C015316, MELO3C015325, MELO3C015328, MELO3C015335, MELO3C015336, MELO3C015338, MELO3C015341, MELO3C015343, MELO3C015355, MELO3C015357, MELO3C015359, MELO3C015361, MELO3C015366, MELO3C015373, MELO3C015375, MELO3C015392, MELO3C015397, MELO3C015400, MELO3C015402, MELO3C015408,
MELO3C015411, MELO3C015412, MELO3C015414, MELO3C015416, MELO3C015418, MELO3C015419, MELO3C015426, MELO3C015427, MELO3C015432, MELO3C015433, MELO3C015436, MELO3C015439, MELO3C015444, MELO3C015445, MELO3C015446, MELO3C015448, MELO3C015449, MELO3C015456, MELO3C015457, MELO3C015459, MELO3C015460, MELO3C015461, MELO3C015467, MELO3C015469, MELO3C015470,
MELO3C015472, MELO3C015480, MELO3C015481, MELO3C015484, MELO3C015485, MELO3C015486, MELO3C015487, MELO3C015488, MELO3C015492, MELO3C015493, MELO3C015503, MELO3C015505, MELO3C015508, MELO3C015509, MELO3C015512, MELO3C015513, MELO3C015516, MELO3C015518, MELO3C015519, MELO3C015520, MELO3C015526, MELO3C015529, MELO3C015530, MELO3C015532, MELO3C015536,
MELO3C015541, MELO3C015543, MELO3C015546, MELO3C015549, MELO3C015552, MELO3C015563, MELO3C015566, MELO3C015567, MELO3C015568, MELO3C015573, MELO3C015575, MELO3C015577, MELO3C015579, MELO3C015583, MELO3C015584, MELO3C015591, MELO3C015600, MELO3C015602, MELO3C015604, MELO3C015610, MELO3C015612, MELO3C015615, MELO3C015616, MELO3C015618, MELO3C015621,
MELO3C015627, MELO3C015630, MELO3C015631, MELO3C015635, MELO3C015643, MELO3C015649, MELO3C015657, MELO3C015660, MELO3C015661, MELO3C015665, MELO3C015667, MELO3C015669, MELO3C015672, MELO3C015677, MELO3C015678, MELO3C015686, MELO3C015690, MELO3C015695, MELO3C015697, MELO3C015698, MELO3C015704, MELO3C015705, MELO3C015708, MELO3C015709, MELO3C015719,
MELO3C015720, MELO3C015726, MELO3C015728, MELO3C015729, MELO3C015735, MELO3C015739, MELO3C015741, MELO3C015745, MELO3C015753, MELO3C015758, MELO3C015760, MELO3C015764, MELO3C015768, MELO3C015769, MELO3C015773, MELO3C015774, MELO3C015776, MELO3C015781, MELO3C015785, MELO3C015799, MELO3C015801, MELO3C015804, MELO3C015807, MELO3C015812, MELO3C015813,
MELO3C015815, MELO3C015822, MELO3C015823, MELO3C015825, MELO3C015826, MELO3C015827, MELO3C015830, MELO3C015833, MELO3C015843, MELO3C015844, MELO3C015845, MELO3C015846, MELO3C015850, MELO3C015851, MELO3C015853, MELO3C015858, MELO3C015859, MELO3C015867, MELO3C015868, MELO3C015870, MELO3C015878, MELO3C015880, MELO3C015882, MELO3C015889, MELO3C015898,
MELO3C015900, MELO3C015907, MELO3C015908, MELO3C015910, MELO3C015913, MELO3C015915, MELO3C015918, MELO3C015920, MELO3C015923, MELO3C015924, MELO3C015925, MELO3C015926, MELO3C015931, MELO3C015934, MELO3C015936, MELO3C015940, MELO3C015941, MELO3C015942, MELO3C015943, MELO3C015945, MELO3C015947, MELO3C015948, MELO3C015949, MELO3C015956, MELO3C015957,
MELO3C015958, MELO3C015961, MELO3C015962, MELO3C015963, MELO3C015964, MELO3C015973, MELO3C015983, MELO3C015984, MELO3C015995, MELO3C015997, MELO3C016001, MELO3C016004, MELO3C016005, MELO3C016006, MELO3C016015, MELO3C016016, MELO3C016023, MELO3C016025, MELO3C016026, MELO3C016028, MELO3C016033, MELO3C016035, MELO3C016036, MELO3C016038, MELO3C016039,
MELO3C016041, MELO3C016045, MELO3C016046, MELO3C016049, MELO3C016059, MELO3C016060, MELO3C016063, MELO3C016068, MELO3C016069, MELO3C016070, MELO3C016072, MELO3C016075, MELO3C016078, MELO3C016080, MELO3C016081, MELO3C016088, MELO3C016091, MELO3C016092, MELO3C016093, MELO3C016100, MELO3C016101, MELO3C016111, MELO3C016113, MELO3C016115, MELO3C016122,
MELO3C016125, MELO3C016129, MELO3C016131, MELO3C016135, MELO3C016137, MELO3C016147, MELO3C016149, MELO3C016151, MELO3C016153, MELO3C016158, MELO3C016162, MELO3C016163, MELO3C016165, MELO3C016170, MELO3C016172, MELO3C016174, MELO3C016176, MELO3C016181, MELO3C016182, MELO3C016187, MELO3C016190, MELO3C016193, MELO3C016196, MELO3C016200, MELO3C016201,
MELO3C016202, MELO3C016204, MELO3C016206, MELO3C016210, MELO3C016219, MELO3C016221, MELO3C016222, MELO3C016223, MELO3C016228, MELO3C016230, MELO3C016231, MELO3C016232, MELO3C016240, MELO3C016242, MELO3C016244, MELO3C016245, MELO3C016247, MELO3C016248, MELO3C016249, MELO3C016252, MELO3C016253, MELO3C016254, MELO3C016256, MELO3C016257, MELO3C016261,
MELO3C016264, MELO3C016269, MELO3C016271, MELO3C016272, MELO3C016273, MELO3C016277, MELO3C016281, MELO3C016284, MELO3C016285, MELO3C016287, MELO3C016288, MELO3C016291, MELO3C016292, MELO3C016293, MELO3C016295, MELO3C016296, MELO3C016297, MELO3C016305, MELO3C016312, MELO3C016313, MELO3C016315, MELO3C016317, MELO3C016318, MELO3C016320, MELO3C016324,
MELO3C016329, MELO3C016330, MELO3C016332, MELO3C016334, MELO3C016335, MELO3C016340, MELO3C016342, MELO3C016343, MELO3C016344, MELO3C016345, MELO3C016346, MELO3C016348, MELO3C016351, MELO3C016352, MELO3C016357, MELO3C016360, MELO3C016361, MELO3C016367, MELO3C016369, MELO3C016370, MELO3C016373, MELO3C016378, MELO3C016385, MELO3C016386, MELO3C016388,
MELO3C016389, MELO3C016390, MELO3C016391, MELO3C016393, MELO3C016399, MELO3C016400, MELO3C016403, MELO3C016407, MELO3C016410, MELO3C016411, MELO3C016413, MELO3C016418, MELO3C016422, MELO3C016427, MELO3C016432, MELO3C016445, MELO3C016448, MELO3C016457, MELO3C016458, MELO3C016461, MELO3C016472, MELO3C016474, MELO3C016475, MELO3C016476, MELO3C016480,
MELO3C016483, MELO3C016485, MELO3C016487, MELO3C016491, MELO3C016495, MELO3C016496, MELO3C016501, MELO3C016502, MELO3C016507, MELO3C016508, MELO3C016510, MELO3C016514, MELO3C016516, MELO3C016517, MELO3C016524, MELO3C016525, MELO3C016527, MELO3C016528, MELO3C016529, MELO3C016531, MELO3C016532, MELO3C016536, MELO3C016538, MELO3C016540, MELO3C016541,
MELO3C016545, MELO3C016546, MELO3C016551, MELO3C016553, MELO3C016556, MELO3C016559, MELO3C016567, MELO3C016569, MELO3C016571, MELO3C016577, MELO3C016578, MELO3C016579, MELO3C016581, MELO3C016591, MELO3C016600, MELO3C016606, MELO3C016607, MELO3C016619, MELO3C016624, MELO3C016635, MELO3C016642, MELO3C016649, MELO3C016652, MELO3C016664, MELO3C016666,
MELO3C016667, MELO3C016672, MELO3C016673, MELO3C016674, MELO3C016676, MELO3C016677, MELO3C016679, MELO3C016683, MELO3C016689, MELO3C016692, MELO3C016694, MELO3C016695, MELO3C016696, MELO3C016702, MELO3C016705, MELO3C016717, MELO3C016718, MELO3C016720, MELO3C016723, MELO3C016724, MELO3C016725, MELO3C016728, MELO3C016729, MELO3C016734, MELO3C016736,
MELO3C016739, MELO3C016741, MELO3C016743, MELO3C016751, MELO3C016752, MELO3C016754, MELO3C016763, MELO3C016766, MELO3C016767, MELO3C016770, MELO3C016772, MELO3C016777, MELO3C016778, MELO3C016779, MELO3C016780, MELO3C016781, MELO3C016784, MELO3C016785, MELO3C016786, MELO3C016787, MELO3C016788, MELO3C016789, MELO3C016796, MELO3C016798, MELO3C016800,
MELO3C016802, MELO3C016805, MELO3C016808, MELO3C016811, MELO3C016812, MELO3C016817, MELO3C016823, MELO3C016824, MELO3C016827, MELO3C016828, MELO3C016830, MELO3C016831, MELO3C016835, MELO3C016837, MELO3C016841, MELO3C016842, MELO3C016845, MELO3C016852, MELO3C016855, MELO3C016856, MELO3C016871, MELO3C016872, MELO3C016878, MELO3C016879, MELO3C016886,
MELO3C016887, MELO3C016892, MELO3C016893, MELO3C016901, MELO3C016903, MELO3C016911, MELO3C016917, MELO3C016918, MELO3C016920, MELO3C016923, MELO3C016924, MELO3C016929, MELO3C016934, MELO3C016944, MELO3C016949, MELO3C016956, MELO3C016957, MELO3C016962, MELO3C016965, MELO3C016966, MELO3C016968, MELO3C016971, MELO3C016976, MELO3C016978, MELO3C016983,
MELO3C016985, MELO3C016989, MELO3C016991, MELO3C016992, MELO3C016995, MELO3C016997, MELO3C016998, MELO3C016999, MELO3C017002, MELO3C017003, MELO3C017005, MELO3C017012, MELO3C017013, MELO3C017014, MELO3C017015, MELO3C017016, MELO3C017017, MELO3C017018, MELO3C017020, MELO3C017024, MELO3C017025, MELO3C017028, MELO3C017030, MELO3C017031, MELO3C017039,
MELO3C017041, MELO3C017047, MELO3C017049, MELO3C017050, MELO3C017057, MELO3C017062, MELO3C017064, MELO3C017068, MELO3C017069, MELO3C017072, MELO3C017076, MELO3C017082, MELO3C017085, MELO3C017086, MELO3C017088, MELO3C017096, MELO3C017097, MELO3C017098, MELO3C017101, MELO3C017102, MELO3C017104, MELO3C017110, MELO3C017112, MELO3C017113, MELO3C017115,
MELO3C017117, MELO3C017118, MELO3C017122, MELO3C017126, MELO3C017127, MELO3C017132, MELO3C017134, MELO3C017135, MELO3C017136, MELO3C017138, MELO3C017139, MELO3C017141, MELO3C017144, MELO3C017147, MELO3C017151, MELO3C017157, MELO3C017158, MELO3C017164, MELO3C017168, MELO3C017174, MELO3C017177, MELO3C017178, MELO3C017181, MELO3C017187, MELO3C017189,
MELO3C017190, MELO3C017193, MELO3C017195, MELO3C017201, MELO3C017204, MELO3C017211, MELO3C017218, MELO3C017222, MELO3C017226, MELO3C017228, MELO3C017229, MELO3C017235, MELO3C017237, MELO3C017238, MELO3C017239, MELO3C017240, MELO3C017244, MELO3C017250, MELO3C017254, MELO3C017256, MELO3C017261, MELO3C017266, MELO3C017268, MELO3C017269, MELO3C017270,
MELO3C017275, MELO3C017276, MELO3C017278, MELO3C017282, MELO3C017283, MELO3C017284, MELO3C017286, MELO3C017288, MELO3C017289, MELO3C017295, MELO3C017299, MELO3C017307, MELO3C017308, MELO3C017309, MELO3C017311, MELO3C017314, MELO3C017315, MELO3C017317, MELO3C017318, MELO3C017319, MELO3C017320, MELO3C017321, MELO3C017322, MELO3C017323, MELO3C017336,
MELO3C017338, MELO3C017339, MELO3C017343, MELO3C017345, MELO3C017348, MELO3C017353, MELO3C017355, MELO3C017356, MELO3C017357, MELO3C017359, MELO3C017366, MELO3C017374, MELO3C017376, MELO3C017385, MELO3C017390, MELO3C017396, MELO3C017399, MELO3C017400, MELO3C017401, MELO3C017402, MELO3C017407, MELO3C017413, MELO3C017414, MELO3C017415, MELO3C017417,
MELO3C017424, MELO3C017434, MELO3C017436, MELO3C017437, MELO3C017440, MELO3C017442, MELO3C017444, MELO3C017448, MELO3C017449, MELO3C017451, MELO3C017453, MELO3C017455, MELO3C017456, MELO3C017457, MELO3C017461, MELO3C017466, MELO3C017467, MELO3C017470, MELO3C017471, MELO3C017476, MELO3C017478, MELO3C017482, MELO3C017485, MELO3C017488, MELO3C017490,
MELO3C017491, MELO3C017495, MELO3C017498, MELO3C017499, MELO3C017500, MELO3C017501, MELO3C017502, MELO3C017505, MELO3C017512, MELO3C017514, MELO3C017518, MELO3C017521, MELO3C017523, MELO3C017525, MELO3C017540, MELO3C017547, MELO3C017548, MELO3C017551, MELO3C017553, MELO3C017555, MELO3C017556, MELO3C017557, MELO3C017559, MELO3C017560, MELO3C017561,
MELO3C017562, MELO3C017563, MELO3C017568, MELO3C017570, MELO3C017573, MELO3C017574, MELO3C017575, MELO3C017576, MELO3C017580, MELO3C017581, MELO3C017583, MELO3C017584, MELO3C017587, MELO3C017588, MELO3C017590, MELO3C017593, MELO3C017597, MELO3C017599, MELO3C017601, MELO3C017602, MELO3C017603, MELO3C017605, MELO3C017610, MELO3C017611, MELO3C017613,
MELO3C017615, MELO3C017616, MELO3C017618, MELO3C017623, MELO3C017627, MELO3C017634, MELO3C017638, MELO3C017640, MELO3C017642, MELO3C017643, MELO3C017651, MELO3C017655, MELO3C017657, MELO3C017659, MELO3C017660, MELO3C017664, MELO3C017666, MELO3C017670, MELO3C017674, MELO3C017675, MELO3C017676, MELO3C017677, MELO3C017682, MELO3C017683, MELO3C017688,
MELO3C017692, MELO3C017697, MELO3C017701, MELO3C017705, MELO3C017706, MELO3C017707, MELO3C017711, MELO3C017712, MELO3C017727, MELO3C017731, MELO3C017733, MELO3C017735, MELO3C017738, MELO3C017740, MELO3C017741, MELO3C017743, MELO3C017745, MELO3C017746, MELO3C017747, MELO3C017748, MELO3C017749, MELO3C017753, MELO3C017754, MELO3C017756, MELO3C017760,
MELO3C017761, MELO3C017764, MELO3C017765, MELO3C017766, MELO3C017768, MELO3C017769, MELO3C017770, MELO3C017773, MELO3C017775, MELO3C017776, MELO3C017778, MELO3C017786, MELO3C017789, MELO3C017791, MELO3C017793, MELO3C017795, MELO3C017796, MELO3C017797, MELO3C017798, MELO3C017801, MELO3C017804, MELO3C017814, MELO3C017815, MELO3C017816, MELO3C017818,
MELO3C017819, MELO3C017824, MELO3C017825, MELO3C017826, MELO3C017828, MELO3C017830, MELO3C017832, MELO3C017834, MELO3C017837, MELO3C017842, MELO3C017843, MELO3C017846, MELO3C017851, MELO3C017854, MELO3C017855, MELO3C017857, MELO3C017861, MELO3C017862, MELO3C017863, MELO3C017868, MELO3C017870, MELO3C017871, MELO3C017875, MELO3C017877, MELO3C017878,
MELO3C017880, MELO3C017881, MELO3C017885, MELO3C017886, MELO3C017887, MELO3C017890, MELO3C017894, MELO3C017895, MELO3C017897, MELO3C017901, MELO3C017904, MELO3C017909, MELO3C017910, MELO3C017913, MELO3C017916, MELO3C017922, MELO3C017924, MELO3C017925, MELO3C017927, MELO3C017928, MELO3C017929, MELO3C017930, MELO3C017936, MELO3C017940, MELO3C017941,
MELO3C017942, MELO3C017949, MELO3C017951, MELO3C017954, MELO3C017955, MELO3C017959, MELO3C017961, MELO3C017962, MELO3C017972, MELO3C017974, MELO3C017987, MELO3C017988, MELO3C017990, MELO3C017991, MELO3C017993, MELO3C017994, MELO3C017995, MELO3C017998, MELO3C018011, MELO3C018012, MELO3C018017, MELO3C018018, MELO3C018020, MELO3C018023, MELO3C018029,
MELO3C018034, MELO3C018037, MELO3C018039, MELO3C018047, MELO3C018050, MELO3C018052, MELO3C018053, MELO3C018055, MELO3C018064, MELO3C018074, MELO3C018075, MELO3C018077, MELO3C018080, MELO3C018082, MELO3C018087, MELO3C018089, MELO3C018090, MELO3C018091, MELO3C018093, MELO3C018096, MELO3C018097, MELO3C018098, MELO3C018100, MELO3C018104, MELO3C018108,
MELO3C018120, MELO3C018121, MELO3C018122, MELO3C018125, MELO3C018126, MELO3C018130, MELO3C018132, MELO3C018135, MELO3C018139, MELO3C018142, MELO3C018143, MELO3C018144, MELO3C018148, MELO3C018151, MELO3C018152, MELO3C018154, MELO3C018155, MELO3C018160, MELO3C018164, MELO3C018165, MELO3C018168, MELO3C018173, MELO3C018174, MELO3C018175, MELO3C018177,
MELO3C018178, MELO3C018180, MELO3C018182, MELO3C018183, MELO3C018189, MELO3C018190, MELO3C018202, MELO3C018203, MELO3C018204, MELO3C018207, MELO3C018211, MELO3C018219, MELO3C018220, MELO3C018228, MELO3C018230, MELO3C018232, MELO3C018233, MELO3C018238, MELO3C018253, MELO3C018255, MELO3C018256, MELO3C018260, MELO3C018261, MELO3C018262, MELO3C018266,
MELO3C018270, MELO3C018275, MELO3C018276, MELO3C018284, MELO3C018292, MELO3C018294, MELO3C018305, MELO3C018306, MELO3C018309, MELO3C018311, MELO3C018314, MELO3C018323, MELO3C018329, MELO3C018330, MELO3C018335, MELO3C018345, MELO3C018350, MELO3C018351, MELO3C018353, MELO3C018362, MELO3C018365, MELO3C018370, MELO3C018372, MELO3C018374, MELO3C018379,
MELO3C018380, MELO3C018383, MELO3C018385, MELO3C018387, MELO3C018390, MELO3C018392, MELO3C018395, MELO3C018396, MELO3C018397, MELO3C018407, MELO3C018412, MELO3C018413, MELO3C018414, MELO3C018416, MELO3C018417, MELO3C018420, MELO3C018422, MELO3C018425, MELO3C018426, MELO3C018428, MELO3C018429, MELO3C018432, MELO3C018436, MELO3C018440, MELO3C018442,
MELO3C018446, MELO3C018447, MELO3C018448, MELO3C018450, MELO3C018453, MELO3C018455, MELO3C018457, MELO3C018461, MELO3C018462, MELO3C018464, MELO3C018468, MELO3C018469, MELO3C018470, MELO3C018472, MELO3C018476, MELO3C018477, MELO3C018479, MELO3C018480, MELO3C018488, MELO3C018490, MELO3C018491, MELO3C018492, MELO3C018493, MELO3C018496, MELO3C018501,
MELO3C018502, MELO3C018503, MELO3C018505, MELO3C018506, MELO3C018507, MELO3C018509, MELO3C018513, MELO3C018515, MELO3C018516, MELO3C018519, MELO3C018520, MELO3C018522, MELO3C018525, MELO3C018532, MELO3C018535, MELO3C018538, MELO3C018539, MELO3C018540, MELO3C018544, MELO3C018548, MELO3C018549, MELO3C018551, MELO3C018552, MELO3C018553, MELO3C018554,
MELO3C018555, MELO3C018558, MELO3C018559, MELO3C018569, MELO3C018572, MELO3C018574, MELO3C018579, MELO3C018584, MELO3C018585, MELO3C018586, MELO3C018587, MELO3C018595, MELO3C018602, MELO3C018608, MELO3C018610, MELO3C018612, MELO3C018618, MELO3C018619, MELO3C018623, MELO3C018637, MELO3C018644, MELO3C018650, MELO3C018654, MELO3C018656, MELO3C018658,
MELO3C018665, MELO3C018666, MELO3C018667, MELO3C018670, MELO3C018674, MELO3C018677, MELO3C018678, MELO3C018685, MELO3C018686, MELO3C018687, MELO3C018688, MELO3C018689, MELO3C018694, MELO3C018695, MELO3C018697, MELO3C018702, MELO3C018703, MELO3C018705, MELO3C018707, MELO3C018709, MELO3C018723, MELO3C018724, MELO3C018728, MELO3C018729, MELO3C018730,
MELO3C018734, MELO3C018740, MELO3C018744, MELO3C018746, MELO3C018748, MELO3C018749, MELO3C018755, MELO3C018760, MELO3C018761, MELO3C018765, MELO3C018769, MELO3C018772, MELO3C018775, MELO3C018778, MELO3C018780, MELO3C018783, MELO3C018785, MELO3C018787, MELO3C018791, MELO3C018792, MELO3C018794, MELO3C018796, MELO3C018798, MELO3C018800, MELO3C018806,
MELO3C018808, MELO3C018809, MELO3C018810, MELO3C018812, MELO3C018813, MELO3C018816, MELO3C018817, MELO3C018819, MELO3C018820, MELO3C018822, MELO3C018825, MELO3C018827, MELO3C018828, MELO3C018831, MELO3C018833, MELO3C018834, MELO3C018837, MELO3C018842, MELO3C018844, MELO3C018850, MELO3C018852, MELO3C018861, MELO3C018862, MELO3C018864, MELO3C018865,
MELO3C018867, MELO3C018869, MELO3C018871, MELO3C018878, MELO3C018880, MELO3C018883, MELO3C018886, MELO3C018889, MELO3C018898, MELO3C018900, MELO3C018902, MELO3C018907, MELO3C018914, MELO3C018915, MELO3C018918, MELO3C018925, MELO3C018929, MELO3C018931, MELO3C018933, MELO3C018934, MELO3C018935, MELO3C018936, MELO3C018939, MELO3C018941, MELO3C018955,
MELO3C018961, MELO3C018964, MELO3C018968, MELO3C018969, MELO3C018973, MELO3C018978, MELO3C018982, MELO3C018984, MELO3C018987, MELO3C018988, MELO3C018989, MELO3C018998, MELO3C019005, MELO3C019009, MELO3C019010, MELO3C019016, MELO3C019017, MELO3C019024, MELO3C019034, MELO3C019036, MELO3C019037, MELO3C019038, MELO3C019048, MELO3C019052, MELO3C019053,
MELO3C019058, MELO3C019059, MELO3C019068, MELO3C019071, MELO3C019072, MELO3C019073, MELO3C019077, MELO3C019084, MELO3C019087, MELO3C019088, MELO3C019095, MELO3C019100, MELO3C019102, MELO3C019104, MELO3C019110, MELO3C019113, MELO3C019119, MELO3C019125, MELO3C019133, MELO3C019136, MELO3C019142, MELO3C019145, MELO3C019149, MELO3C019154, MELO3C019156,
MELO3C019157, MELO3C019158, MELO3C019163, MELO3C019166, MELO3C019170, MELO3C019173, MELO3C019174, MELO3C019178, MELO3C019179, MELO3C019180, MELO3C019186, MELO3C019187, MELO3C019192, MELO3C019196, MELO3C019200, MELO3C019202, MELO3C019204, MELO3C019215, MELO3C019218, MELO3C019219, MELO3C019223, MELO3C019225, MELO3C019229, MELO3C019232, MELO3C019235,
MELO3C019241, MELO3C019247, MELO3C019249, MELO3C019253, MELO3C019254, MELO3C019257, MELO3C019262, MELO3C019263, MELO3C019265, MELO3C019267, MELO3C019269, MELO3C019270, MELO3C019273, MELO3C019277, MELO3C019278, MELO3C019281, MELO3C019282, MELO3C019285, MELO3C019295, MELO3C019300, MELO3C019303, MELO3C019307, MELO3C019310, MELO3C019314, MELO3C019316,
MELO3C019318, MELO3C019319, MELO3C019330, MELO3C019340, MELO3C019343, MELO3C019345, MELO3C019348, MELO3C019350, MELO3C019351, MELO3C019354, MELO3C019358, MELO3C019361, MELO3C019364, MELO3C019366, MELO3C019369, MELO3C019370, MELO3C019371, MELO3C019374, MELO3C019377, MELO3C019380, MELO3C019383, MELO3C019385, MELO3C019386, MELO3C019389, MELO3C019391,
MELO3C019394, MELO3C019395, MELO3C019396, MELO3C019397, MELO3C019399, MELO3C019400, MELO3C019403, MELO3C019404, MELO3C019406, MELO3C019407, MELO3C019410, MELO3C019420, MELO3C019426, MELO3C019429, MELO3C019430, MELO3C019434, MELO3C019435, MELO3C019437, MELO3C019438, MELO3C019441, MELO3C019452, MELO3C019461, MELO3C019462, MELO3C019464, MELO3C019467,
MELO3C019480, MELO3C019481, MELO3C019482, MELO3C019492, MELO3C019496, MELO3C019500, MELO3C019506, MELO3C019507, MELO3C019508, MELO3C019511, MELO3C019515, MELO3C019521, MELO3C019523, MELO3C019524, MELO3C019525, MELO3C019528, MELO3C019529, MELO3C019537, MELO3C019539, MELO3C019540, MELO3C019548, MELO3C019549, MELO3C019550, MELO3C019551, MELO3C019552,
MELO3C019555, MELO3C019560, MELO3C019564, MELO3C019565, MELO3C019570, MELO3C019573, MELO3C019577, MELO3C019585, MELO3C019590, MELO3C019591, MELO3C019593, MELO3C019595, MELO3C019597, MELO3C019602, MELO3C019609, MELO3C019610, MELO3C019615, MELO3C019616, MELO3C019618, MELO3C019620, MELO3C019629, MELO3C019631, MELO3C019643, MELO3C019649, MELO3C019658,
MELO3C019659, MELO3C019663, MELO3C019665, MELO3C019668, MELO3C019673, MELO3C019677, MELO3C019678, MELO3C019679, MELO3C019680, MELO3C019685, MELO3C019687, MELO3C019689, MELO3C019691, MELO3C019695, MELO3C019705, MELO3C019711, MELO3C019716, MELO3C019718, MELO3C019721, MELO3C019725, MELO3C019728, MELO3C019729, MELO3C019731, MELO3C019734, MELO3C019738,
MELO3C019741, MELO3C019743, MELO3C019744, MELO3C019745, MELO3C019751, MELO3C019752, MELO3C019753, MELO3C019758, MELO3C019760, MELO3C019762, MELO3C019765, MELO3C019766, MELO3C019767, MELO3C019770, MELO3C019772, MELO3C019773, MELO3C019775, MELO3C019776, MELO3C019778, MELO3C019779, MELO3C019788, MELO3C019789, MELO3C019790, MELO3C019804, MELO3C019808,
MELO3C019811, MELO3C019823, MELO3C019830, MELO3C019832, MELO3C019834, MELO3C019839, MELO3C019840, MELO3C019843, MELO3C019847, MELO3C019851, MELO3C019853, MELO3C019856, MELO3C019861, MELO3C019869, MELO3C019870, MELO3C019874, MELO3C019877, MELO3C019882, MELO3C019883, MELO3C019884, MELO3C019891, MELO3C019892, MELO3C019893, MELO3C019897, MELO3C019899,
MELO3C019902, MELO3C019905, MELO3C019906, MELO3C019911, MELO3C019912, MELO3C019918, MELO3C019920, MELO3C019921, MELO3C019922, MELO3C019925, MELO3C019927, MELO3C019930, MELO3C019932, MELO3C019934, MELO3C019935, MELO3C019942, MELO3C019945, MELO3C019946, MELO3C019949, MELO3C019954, MELO3C019974, MELO3C019980, MELO3C019981, MELO3C019983, MELO3C019985,
MELO3C019989, MELO3C019994, MELO3C019997, MELO3C020000, MELO3C020002, MELO3C020004, MELO3C020007, MELO3C020008, MELO3C020009, MELO3C020012, MELO3C020013, MELO3C020014, MELO3C020019, MELO3C020022, MELO3C020025, MELO3C020027, MELO3C020031, MELO3C020033, MELO3C020038, MELO3C020043, MELO3C020050, MELO3C020052, MELO3C020055, MELO3C020061, MELO3C020063,
MELO3C020064, MELO3C020067, MELO3C020068, MELO3C020073, MELO3C020076, MELO3C020080, MELO3C020081, MELO3C020087, MELO3C020088, MELO3C020089, MELO3C020091, MELO3C020096, MELO3C020098, MELO3C020099, MELO3C020106, MELO3C020107, MELO3C020116, MELO3C020123, MELO3C020124, MELO3C020125, MELO3C020127, MELO3C020129, MELO3C020132, MELO3C020136, MELO3C020137,
MELO3C020140, MELO3C020141, MELO3C020143, MELO3C020146, MELO3C020150, MELO3C020153, MELO3C020156, MELO3C020159, MELO3C020160, MELO3C020163, MELO3C020165, MELO3C020168, MELO3C020170, MELO3C020174, MELO3C020186, MELO3C020194, MELO3C020199, MELO3C020214, MELO3C020215, MELO3C020218, MELO3C020224, MELO3C020225, MELO3C020226, MELO3C020229, MELO3C020234,
MELO3C020236, MELO3C020243, MELO3C020245, MELO3C020251, MELO3C020254, MELO3C020257, MELO3C020277, MELO3C020278, MELO3C020283, MELO3C020286, MELO3C020289, MELO3C020292, MELO3C020293, MELO3C020297, MELO3C020302, MELO3C020303, MELO3C020319, MELO3C020327, MELO3C020331, MELO3C020334, MELO3C020339, MELO3C020340, MELO3C020342, MELO3C020344, MELO3C020350,
MELO3C020354, MELO3C020356, MELO3C020357, MELO3C020365, MELO3C020368, MELO3C020370, MELO3C020375, MELO3C020380, MELO3C020381, MELO3C020387, MELO3C020391, MELO3C020393, MELO3C020400, MELO3C020401, MELO3C020403, MELO3C020406, MELO3C020408, MELO3C020417, MELO3C020418, MELO3C020426, MELO3C020429, MELO3C020431, MELO3C020432, MELO3C020435, MELO3C020441,
MELO3C020446, MELO3C020448, MELO3C020450, MELO3C020457, MELO3C020458, MELO3C020463, MELO3C020464, MELO3C020465, MELO3C020467, MELO3C020469, MELO3C020470, MELO3C020473, MELO3C020474, MELO3C020477, MELO3C020482, MELO3C020488, MELO3C020496, MELO3C020499, MELO3C020500, MELO3C020502, MELO3C020503, MELO3C020505, MELO3C020506, MELO3C020507, MELO3C020508,
MELO3C020509, MELO3C020517, MELO3C020518, MELO3C020519, MELO3C020520, MELO3C020521, MELO3C020528, MELO3C020529, MELO3C020532, MELO3C020533, MELO3C020534, MELO3C020535, MELO3C020536, MELO3C020537, MELO3C020538, MELO3C020539, MELO3C020540, MELO3C020541, MELO3C020542, MELO3C020543, MELO3C020544, MELO3C020545, MELO3C020546, MELO3C020547, MELO3C020550,
MELO3C020551, MELO3C020555, MELO3C020557, MELO3C020558, MELO3C020561, MELO3C020564, MELO3C020568, MELO3C020574, MELO3C020575, MELO3C020577, MELO3C020581, MELO3C020582, MELO3C020583, MELO3C020587, MELO3C020590, MELO3C020591, MELO3C020596, MELO3C020598, MELO3C020601, MELO3C020605, MELO3C020611, MELO3C020613, MELO3C020614, MELO3C020616, MELO3C020619,
MELO3C020624, MELO3C020629, MELO3C020630, MELO3C020631, MELO3C020633, MELO3C020635, MELO3C020640, MELO3C020643, MELO3C020644, MELO3C020648, MELO3C020652, MELO3C020653, MELO3C020660, MELO3C020667, MELO3C020678, MELO3C020683, MELO3C020684, MELO3C020687, MELO3C020688, MELO3C020695, MELO3C020702, MELO3C020703, MELO3C020706, MELO3C020708, MELO3C020709,
MELO3C020710, MELO3C020712, MELO3C020723, MELO3C020725, MELO3C020729, MELO3C020732, MELO3C020737, MELO3C020738, MELO3C020743, MELO3C020745, MELO3C020747, MELO3C020749, MELO3C020752, MELO3C020754, MELO3C020763, MELO3C020764, MELO3C020773, MELO3C020788, MELO3C020790, MELO3C020791, MELO3C020792, MELO3C020795, MELO3C020796, MELO3C020799, MELO3C020801,
MELO3C020803, MELO3C020804, MELO3C020810, MELO3C020814, MELO3C020818, MELO3C020819, MELO3C020824, MELO3C020826, MELO3C020830, MELO3C020831, MELO3C020836, MELO3C020837, MELO3C020839, MELO3C020840, MELO3C020842, MELO3C020843, MELO3C020845, MELO3C020850, MELO3C020852, MELO3C020854, MELO3C020856, MELO3C020857, MELO3C020861, MELO3C020862, MELO3C020868
